Pathway: Vitamin B6 metabolism - Crotalus tigris (Tiger rattlesnake)
KEGG pathway ctig00750
Organism: Crotalus tigris (Tiger rattlesnake) (Eukaryotes > Animals > Reptiles > Squamata)
Genes are placed on KEGG's reference pathway by orthology. The organism may not use every step.
Class: Metabolism > Metabolism of cofactors and vitamins

[Reactions]
2-Oxo-3-hydroxy-4-phosphobutanoate <=> O-Phospho-4-hydroxy-L-threonine. O-Phospho-4-hydroxy-L-threonine + 2-Oxoglutarate <=> 2-Oxo-3-hydroxy-4-phosphobutanoate + L-Glutamate (R05085, EC 2.6.1.52). Catalysed by phosphoserine aminotransferase: PSAT1 (120316007).
Pyridoxine phosphate => Pyridoxal phosphate. Pyridoxine phosphate + Oxygen <=> Hydrogen peroxide + Pyridoxal phosphate (R00278, EC 1.4.3.5). Catalysed by pyridoxamine 5'-phosphate oxidase: PNPO (120303494).
Pyridoxal => Pyridoxal phosphate. ATP + Pyridoxal <=> ADP + Pyridoxal phosphate (R00174, EC 2.7.1.35). Catalysed by pyridoxine kinase: PDXK (120319506).
Pyridoxal phosphate => Pyridoxal. Pyridoxal phosphate + H2O <=> Pyridoxal + Orthophosphate (R00173, EC 3.1.3.74). Catalysed by pyridoxal phosphate phosphatase PHOSPHO2: PHOSPHO2 (120318130).
Pyridoxal => 4-Pyridoxate. Pyridoxal + Oxygen + H2O <=> 4-Pyridoxate + Hydrogen peroxide (R01709, EC 1.2.3.1). Catalysed by aldehyde oxidase: AOX1 (120312632).
Pyridoxine <=> Pyridoxal. Pyridoxine + Oxygen <=> Pyridoxal + Hydrogen peroxide (R01711, EC 1.4.3.5). Catalysed by pyridoxamine 5'-phosphate oxidase: PNPO.
Pyridoxine => Pyridoxine phosphate. ATP + Pyridoxine <=> ADP + Pyridoxine phosphate (R01909, EC 2.7.1.35). Catalysed by pyridoxine kinase: PDXK.
Pyridoxine phosphate => Pyridoxine. Pyridoxine + Orthophosphate <=> Pyridoxine phosphate + H2O (R01911, EC 3.1.3.74). Catalysed by pyridoxal phosphate phosphatase PHOSPHO2: PHOSPHO2.
Pyridoxamine phosphate => Pyridoxal phosphate. Pyridoxamine phosphate + H2O + Oxygen <=> Pyridoxal phosphate + Ammonia + Hydrogen peroxide (R00277, EC 1.4.3.5). Catalysed by pyridoxamine 5'-phosphate oxidase: PNPO.
Pyridoxamine <=> Pyridoxal. Pyridoxamine + H2O + Oxygen <=> Pyridoxal + Ammonia + Hydrogen peroxide (R01710, EC 1.4.3.5). Catalysed by pyridoxamine 5'-phosphate oxidase: PNPO.
Pyridoxamine => Pyridoxamine phosphate. ATP + Pyridoxamine <=> ADP + Pyridoxamine phosphate (R02493, EC 2.7.1.35). Catalysed by pyridoxine kinase: PDXK.
Pyridoxamine phosphate => Pyridoxamine. Pyridoxamine + Orthophosphate <=> Pyridoxamine phosphate + H2O (R02494, EC 3.1.3.74). Catalysed by pyridoxal phosphate phosphatase PHOSPHO2: PHOSPHO2.
